Organism: Capsicum annuum
Source: MapMan bin assignment (PLAZA 5.0)

Genes assigned to this bin (2):
- CAN.G1126.31
- CAN.G1139.8

MapMan bin: Cell wall organisation > cell wall proteins > hydroxyproline-rich glycoprotein activities > extensin activities > extensin glycosylation > extensin beta-1,2-arabinosyltransferase
Identifier: 21.4.1.3.3.2
Parent bin: Cell wall organisation > cell wall proteins > hydroxyproline-rich glycoprotein activities > extensin activities > extensin glycosylation
